Protein modification > phosphorylation > TKL protein kinase superfamily > protein kinase (LRR-IV)
Davidia involucrata, MapMan bin assignment (PLAZA 5.0)

Identifier: 18.4.1.4
Parent bin: Protein modification > phosphorylation > TKL protein kinase superfamily

Genes assigned to this bin (5):
- Dinv43700
- Dinv32370
- Dinv22974
- Dinv28540
- Dinv37764
